AMP biosynthesis via salvage pathway in Fusobacterium animalis 11_3_2

Class: Purine metabolism. Proteins placed by automatic annotation (unreviewed entries).

Sub-pathway: AMP from ADP
Step 1 of 1: adenylate kinase (EC 2.7.4.3). Genes: adk (HMPREF0401_00974, F7KZK2)
  AMP + ATP = 2 ADP [RHEA:12973]

Sub-pathway: AMP from adenine
Step 1 of 1: adenine phosphoribosyltransferase (EC 2.4.2.7). Genes: apt (HMPREF0401_01338, F7L0G7)
  AMP + diphosphate = 5-phospho-alpha-D-ribose 1-diphosphate + adenine [RHEA:16609]
